3',5'-cyclic AMP degradation in Ceuthmochares aereus

Class: Purine metabolism. Proteins placed by automatic annotation (unreviewed entries).

Sub-pathway: AMP from 3',5'-cyclic AMP
Step 1 of 1: 3',5'-cyclic-AMP phosphodiesterase (EC 3.1.4.53). Genes: Pde4b (CEUAER_R03818, A0A7L4JLQ3), Pde4d (CEUAER_R10360, A0A7L4JVP6), Pde8b (CEUAER_R00332, A0A7L4JYH8)
  3',5'-cyclic AMP + H2O = AMP + H(+) [RHEA:25277]
